Gluconeogenesis in Shewanella polaris

Class: Carbohydrate biosynthesis. Proteins placed by automatic annotation (unreviewed entries).

Member: pyruvate, water dikinase (EC 2.7.9.2). Genes: ppsA (FH971_11485, A0A4Y5YKH5)
  pyruvate + ATP + H2O = phosphoenolpyruvate + AMP + phosphate + 2 H(+) [RHEA:11364]
Member: glucose-6-phosphate isomerase (EC 5.3.1.9). Genes: pgi (FH971_05280, A0A4Y5YCX4)
  alpha-D-glucose 6-phosphate = beta-D-fructose 6-phosphate [RHEA:11816]
Member: triose-phosphate isomerase (EC 5.3.1.1). Genes: tpiA (FH971_15125, A0A4Y5YHK3)
  D-glyceraldehyde 3-phosphate = dihydroxyacetone phosphate [RHEA:18585]
Member: phosphoenolpyruvate carboxykinase (ATP) (EC 4.1.1.49). Genes: pckA (FH971_19170, A0A4Y5YJB2)
  oxaloacetate + ATP = phosphoenolpyruvate + ADP + CO2 [RHEA:18617]
